A KEGG organism pathway
Organism: Desulfotalea psychrophila (Prokaryotes > Bacteria > Thermodesulfobacteriota > Desulfotalea)
Derived from the reference map by orthology, which does not show that the pathway is active here.

## Genes
- DP3008: probable RNAse E [K08300; EC 3.1.26.12]
- DP0898: related to ATP-dependent RNA helicase (RhlE) [K03732; EC 5.6.2.7]
- DP1799: probable enolase [K01689; EC 4.2.1.11]
- DP2608: probable polyribonucleotide nucleotidyltransferase [K00962; EC 2.7.7.8]
- DP0936: probable ATP-dependent RNA helicase [K11927; EC 5.6.2.7]
- DP1413: related to ATP-dependent RNA helicase [K11927; EC 5.6.2.7]
- DP1906: related to ribonuclease R [K12573; EC 3.1.13.1]
- DP1690: probable ATP-dependent RNA helicase [K05592; EC 5.6.2.7]
- DP0406: probable ATP-dependent DNA helicase [K03654; EC 5.6.2.4]
- DP2728: probable transcription termination factor Rho [K03628]
- DP2870: conserved hypothetical protein [K18682; EC 3.1.-.-]
- DP1643: probable chaperone DnaK [K04043]
- DP0190: probable chaperonin GroEL [K04077; EC 5.6.1.7]
- DP1253: related to polyphosphate kinase [K00937; EC 2.7.4.1]
- DP2743: conserved hypothetical protein [K22468; EC 2.7.4.34]
- DP0573: probable polyA polymerase [K00970; EC 2.7.7.19]
- DP2910: related to poly(A) polymerase

Name of this pathway: RNA degradation - Desulfotalea psychrophila
KEGG pathway dps03018
Class: Genetic Information Processing > Folding, sorting and degradation
